# Carbapenem biosynthesis - Veillonella nakazawae
KEGG pathway vnk00332
Organism: Veillonella nakazawae (Prokaryotes > Bacteria > other Bacillota > Veillonella)
Derived from the reference map by orthology, which does not show that the pathway is active here.
Only part of this genome's gene assignments is listed here.
Class: Metabolism > Biosynthesis of other secondary metabolites

Carbapenems are broad-spectrum beta-lactam antibiotics, which are often considered as the antibiotics of last resort. A naturally occurring carbapenem, thienamycin, was first discovered in Streptomyces cattleya. This diagram shows how a simple carbapenem, carbapenem-3-carboxylate, is synthesized from malonyl-CoA and pyrroline-5-carboxylate. For structurally complex carbapenems, such as thienamycin, olivanic acid, epi-thienamycin and carbapenems of the OA-6129 group, uncertainty remains about the mechanism and timing for the inversion of the C-5 carbapenam bridgehead, the desaturation of the C-2/C-3 bond and the attachment of the C-2 and C-6 side chains.

Reactions:
L-Glutamate => L-Glutamyl 5-phosphate. ATP + L-Glutamate <=> ADP + L-Glutamyl 5-phosphate (R00239, EC 2.7.2.11). Catalysed by glutamate 5-kinase: proB (VEIT17_10150).
L-Glutamyl 5-phosphate => L-Glutamate 5-semialdehyde. L-Glutamate 5-semialdehyde + Orthophosphate + NADP+ <=> L-Glutamyl 5-phosphate + NADPH + H+ (R03313, EC 1.2.1.41). Catalysed by glutamate-5-semialdehyde dehydrogenase: proA (VEIT17_10140).
